# beta-Lactam resistance - Streptococcus mutans NN2025 (serotype c)
KEGG pathway smc01501
Organism: Streptococcus mutans NN2025 (serotype c) (Prokaryotes > Bacteria > Bacilli > Streptococcus)
Projected from a reference pathway through KEGG orthologs, so not all of it need apply to this organism.
Class: Human Diseases > Drug resistance: antimicrobial

Interactions and regulation (reference wiring, genes placed by orthology):
  Key: -> activation, -| inhibition, => induced expression, =| repressed expression, --- binding, -+- dissociation, ..> indirect effect, -/- lost interaction, ... state change.
  SmuNN2025_0010 [ampC] -| beta-Lactam antibiotics
  beta-Lactam antibiotics -| pbp1a; pbp1b; pbp2a; pbp2b; pbp2X
  beta-Lactam antibiotics -> oppA group (oppA, oppB, oppC, oppD, oppF) (indirect effect)

Genes:
  SmuNN2025_0010: hypothetical protein [K01467; EC 3.5.2.6]
  oppA (SmuNN2025_1703): putative oligopeptide ABC transporter, substrate-binding protein [K15580]
  oppB (SmuNN2025_1702): putative oligopeptide transport system permease protein [K15581]
  oppC (SmuNN2025_1701): putative transmembrane protein permease [K15582]
  oppD (SmuNN2025_1700): putative oligopeptide ABC transporter ATP-binding protein [K15583]
  oppF (SmuNN2025_1699): putative oligopeptide ABC transporter ATP-binding protein [K10823]
  pbp1a (SmuNN2025_1501): penicillin-binding protein 1a [K05366; EC 2.4.99.28, 3.4.16.4]
  pbp1b (SmuNN2025_0167): putative membrane carboxypeptidase [K03693]
  pbp2a (SmuNN2025_0204): putative membrane carboxypeptidase [K12555; EC 2.4.99.28, 3.4.16.4]
  pbp2b (SmuNN2025_1381): penicillin-binding protein 2b [K00687]
  pbp2X (SmuNN2025_1513): putative penicillin-binding protein 2X [K12556]
